# Valine, leucine and isoleucine biosynthesis - Methanobrevibacter olleyae
KEGG pathway mol00290
Organism: Methanobrevibacter olleyae (Prokaryotes > Archaea > Methanobacteriota > Methanobrevibacter)
Derived from the reference map by orthology, which does not show that the pathway is active here.
Class: Metabolism > Amino acid metabolism

Valine/isoleucine biosynthesis, pyruvate => valine / 2-oxobutanoate => isoleucine (module M00019, complete in this genome)
1. Pyruvate => (S)-2-Acetolactate. (S)-2-Acetolactate + CO2 <=> 2 Pyruvate (R00226, EC 2.2.1.6). Catalysed by acetolactate synthase I/II/III large subunit: YLM1_1703, YLM1_0081; acetolactate synthase I/III small subunit: YLM1_1704.
2. (S)-2-Acetolactate <=> 3-Hydroxy-3-methyl-2-oxobutanoic acid (R05071, EC 1.1.1.86). Catalysed by ketol-acid reductoisomerase: YLM1_1709.
3. 3-Hydroxy-3-methyl-2-oxobutanoic acid <=> (R)-2,3-Dihydroxy-3-methylbutanoate. (R)-2,3-Dihydroxy-3-methylbutanoate + NADP+ <=> 3-Hydroxy-3-methyl-2-oxobutanoic acid + NADPH + H+ (R04440, EC 1.1.1.86). Catalysed by ketol-acid reductoisomerase: YLM1_1709.
Alternative to steps 2-3: (S)-2-Acetolactate => (R)-2,3-Dihydroxy-3-methylbutanoate. (R)-2,3-Dihydroxy-3-methylbutanoate + NADP+ <=> (S)-2-Acetolactate + NADPH + H+ (R04439, EC 1.1.1.86). Catalysed by ketol-acid reductoisomerase: YLM1_1709.
4. (R)-2,3-Dihydroxy-3-methylbutanoate => 3-Methyl-2-oxobutanoic acid. (R)-2,3-Dihydroxy-3-methylbutanoate <=> 3-Methyl-2-oxobutanoic acid + H2O (R04441, EC 4.2.1.9). Catalysed by dihydroxy-acid dehydratase: YLM1_1695.
5. 3-Methyl-2-oxobutanoic acid => L-Valine. L-Valine + 2-Oxoglutarate <=> 3-Methyl-2-oxobutanoic acid + L-Glutamate (R01214, EC 2.6.1.42). Catalysed by branched-chain amino acid aminotransferase: YLM1_1712.
6. New starting compound: 2-Oxobutanoate => (S)-2-Aceto-2-hydroxybutanoate. Pyruvate + 2-Oxobutanoate <=> (S)-2-Aceto-2-hydroxybutanoate + CO2 (R08648, EC 2.2.1.6). Catalysed by acetolactate synthase I/II/III large subunit: YLM1_1703, YLM1_0081; acetolactate synthase I/III small subunit: YLM1_1704.
7. (S)-2-Aceto-2-hydroxybutanoate <=> (R)-3-Hydroxy-3-methyl-2-oxopentanoate (R05069, EC 1.1.1.86). Catalysed by ketol-acid reductoisomerase: YLM1_1709.
8. (R)-3-Hydroxy-3-methyl-2-oxopentanoate <=> (R)-2,3-Dihydroxy-3-methylpentanoate. (R)-2,3-Dihydroxy-3-methylpentanoate + NADP+ <=> (R)-3-Hydroxy-3-methyl-2-oxopentanoate + NADPH + H+ (R05068, EC 1.1.1.86). Catalysed by ketol-acid reductoisomerase: YLM1_1709.
9. (R)-2,3-Dihydroxy-3-methylpentanoate => (S)-3-Methyl-2-oxopentanoic acid. (R)-2,3-Dihydroxy-3-methylpentanoate <=> (S)-3-Methyl-2-oxopentanoic acid + H2O (R05070, EC 4.2.1.9). Catalysed by dihydroxy-acid dehydratase: YLM1_1695.
10. (S)-3-Methyl-2-oxopentanoic acid => L-Isoleucine. L-Isoleucine + 2-Oxoglutarate <=> (S)-3-Methyl-2-oxopentanoic acid + L-Glutamate (R02199, EC 2.6.1.42). Catalysed by branched-chain amino acid aminotransferase: YLM1_1712.

Isoleucine biosynthesis, pyruvate => 2-oxobutanoate (module M00535, complete in this genome)
1. Pyruvate => (R)-2-Methylmalate. Acetyl-CoA + Pyruvate + H2O <=> (R)-2-Methylmalate + CoA (R07399, EC 2.3.3.21). Catalysed by (R)-citramalate synthase: YLM1_0912.
2. (R)-2-Methylmalate => 2-Methylmaleate. (R)-2-Methylmalate <=> 2-Methylmaleate + H2O (R03896, EC 4.2.1.35). Catalysed by 3-isopropylmalate/(R)-2-methylmalate dehydratase large subunit: YLM1_1566; 3-isopropylmalate/(R)-2-methylmalate dehydratase small subunit: YLM1_1567.
3. 2-Methylmaleate => D-erythro-3-Methylmalate. 2-Methylmaleate + H2O <=> D-erythro-3-Methylmalate (R03898, EC 4.2.1.35). Catalysed by 3-isopropylmalate/(R)-2-methylmalate dehydratase large subunit: YLM1_1566; 3-isopropylmalate/(R)-2-methylmalate dehydratase small subunit: YLM1_1567.
4. D-erythro-3-Methylmalate => 2-Oxobutanoate. 2-Oxobutanoate + CO2 + NADH + H+ <=> D-erythro-3-Methylmalate + NAD+ (R00994, EC 1.1.1.85). Catalysed by 3-isopropylmalate dehydrogenase: YLM1_1568.

Leucine biosynthesis, 2-oxoisovalerate => 2-oxoisocaproate (module M00432, complete in this genome)
1. 3-Methyl-2-oxobutanoic acid + Acetyl-CoA => alpha-Isopropylmalate. alpha-Isopropylmalate + CoA <=> Acetyl-CoA + 3-Methyl-2-oxobutanoic acid + H2O (R01213, EC 2.3.3.13). Catalysed by 2-isopropylmalate synthase: YLM1_1661.
2. alpha-Isopropylmalate <=> (2R,3S)-3-Isopropylmalate. alpha-Isopropylmalate <=> 2-Isopropylmaleate + H2O (R03968, EC 4.2.1.33). Catalysed by 3-isopropylmalate/(R)-2-methylmalate dehydratase large subunit: YLM1_1566; 3-isopropylmalate/(R)-2-methylmalate dehydratase small subunit: YLM1_1567. Then: (2R,3S)-3-Isopropylmalate <=> 2-Isopropylmaleate + H2O (R04001, EC 4.2.1.33). Catalysed by 3-isopropylmalate/(R)-2-methylmalate dehydratase large subunit: YLM1_1566; 3-isopropylmalate/(R)-2-methylmalate dehydratase small subunit: YLM1_1567.
3. (2R,3S)-3-Isopropylmalate => 4-Methyl-2-oxopentanoate. (2R,3S)-3-Isopropylmalate + NAD+ <=> (2S)-2-Isopropyl-3-oxosuccinate + NADH + H+ (R04426, EC 1.1.1.85). Catalysed by 3-isopropylmalate dehydrogenase: YLM1_1568. Then: 4-Methyl-2-oxopentanoate + CO2 <=> (2S)-2-Isopropyl-3-oxosuccinate (R01652). Non-enzymatic.

Further reactions
L-Leucine <=> 4-Methyl-2-oxopentanoate. L-Leucine + 2-Oxoglutarate <=> 4-Methyl-2-oxopentanoate + L-Glutamate (R01090, EC 2.6.1.42). Catalysed by branched-chain amino acid aminotransferase: YLM1_1712.

Modules complete in this genome
Valine/isoleucine biosynthesis, pyruvate => valine / 2-oxobutanoate => isoleucine (M00019)
Isoleucine biosynthesis, pyruvate => 2-oxobutanoate (M00535)
Leucine biosynthesis, 2-oxoisovalerate => 2-oxoisocaproate (M00432)
